# Cellular respiration > oxidative phosphorylation > cytochrome c > CCM cytochrome c maturation system (system I) > CcmABC complex

Organism: Punica granatum
Source: MapMan bin assignment (PLAZA 5.0)

Cellular respiration > oxidative phosphorylation > cytochrome c > CCM cytochrome c maturation system (system I) > CcmABC complex > ATP-binding component CcmA (1):
PGR142G0687

Identifier: 2.4.4.2.1
Parent bin: Cellular respiration > oxidative phosphorylation > cytochrome c > CCM cytochrome c maturation system (system I)
Child terms with annotated genes: Cellular respiration > oxidative phosphorylation > cytochrome c > CCM cytochrome c maturation system (system I) > CcmABC complex > ATP-binding component CcmA (1)
